# Protein homeostasis > ubiquitin-proteasome system > ubiquitin-fold protein deconjugation > ubiquitin deconjugation > UBP deubiquitinase activities > deubiquitinase (UBP24)

Organism: Physcomitrium patens
Source: MapMan bin assignment (PLAZA 5.0)

Genes assigned to this bin (1):
- LOC112293876 (ubiquitin carboxyl-terminal hydrolase 24)

Identifier: 19.2.3.1.1.9
Parent bin: Protein homeostasis > ubiquitin-proteasome system > ubiquitin-fold protein deconjugation > ubiquitin deconjugation > UBP deubiquitinase activities
